Protein homeostasis > ubiquitin-proteasome system > 26S proteasome > 19S regulatory particle > non-ATPase components > regulatory component RPN3
Erigeron canadensis, MapMan bin assignment (PLAZA 5.0)

Identifier: 19.2.5.2.2.3
Parent bin: Protein homeostasis > ubiquitin-proteasome system > 26S proteasome > 19S regulatory particle > non-ATPase components

Genes assigned to this bin (2):
- ECA233G2788
- ECA246G3931
